Organism: Mucilaginibacter gossypii. Proteins placed by automatic annotation (unreviewed entries).

Sub-pathway: 5-aminolevulinate from L-glutamyl-tRNA(Glu)
Step 1 of 2: glutamyl-tRNA reductase (EC 1.2.1.70). Genes: hemA (SAMN05192573_10322, A0A1G7T3W0), hemA (SAMN05192573_104225, A0A1G7VXA7)
  (S)-4-amino-5-oxopentanoate + tRNA(Glu) + NADP(+) = L-glutamyl-tRNA(Glu) + NADPH + H(+) [RHEA:12344]
Step 2 of 2: glutamate-1-semialdehyde 2,1-aminomutase (EC 5.4.3.8). Genes: hemL (SAMN05192573_104217, A0A1G7VXG0)
  (S)-4-amino-5-oxopentanoate = 5-aminolevulinate [RHEA:14265]

Sub-pathway: coproporphyrinogen-III from 5-aminolevulinate
Step 1 of 4: porphobilinogen synthase (EC 4.2.1.24). Genes: SAMN05192573_104218 (A0A1G7VZ34)
  2 5-aminolevulinate = porphobilinogen + 2 H2O + H(+) [RHEA:24064]
Step 4 of 4: uroporphyrinogen decarboxylase (EC 4.1.1.37). Genes: hemE (SAMN05192573_104213, A0A1G7VX40)
  uroporphyrinogen III + 4 H(+) = coproporphyrinogen III + 4 CO2 [RHEA:19865]

Sub-pathway: protoporphyrinogen-IX from coproporphyrinogen-III (AdoMet route)
Step 1 of 1: coproporphyrinogen dehydrogenase (EC 1.3.98.3). Genes: SAMN05192573_109118 (A0A1G8C3C9)
  coproporphyrinogen III + 2 S-adenosyl-L-methionine = protoporphyrinogen IX + 2 5'-deoxyadenosine + 2 L-methionine + 2 CO2 [RHEA:15425]

Sub-pathway: protoporphyrin-IX from protoporphyrinogen-IX
Step 1 of 1. Genes: SAMN05192573_104212 (A0A1G7VW53)
  protoporphyrinogen IX + 3 A = protoporphyrin IX + 3 AH2 [RHEA:62000]

Pathway: protoporphyrin-IX biosynthesis (porphyrin-containing compound metabolism) in Mucilaginibacter gossypii.
